Anaplerotic Reactions in Streptococcus plurextorum DSM 22810
Subsystem of EMBL GEMs Streptococcus plurextorum DSM 22810, a genome-scale metabolic model of Streptococcus plurextorum DSM 22810. It holds 4 reactions and 4 genes.
The model file names no subsystems; reactions are grouped by the subsystem or pathway that their identifiers have in BiGG, VMH, KEGG or MetaCyc, so a group may be only a fragment of its pathway.

reaction | equation | compartment | EC | gene rule | PMID
PPA: Inorganic diphosphatase | H2O + Diphosphate -> H+ + 2 Phosphate | cytosol | 3.6.1.1 | WP_027971427.1 or WP_027971477.1 | -
PPA2: Inorganic triphosphatase | H2O + Inorganic triphosphate -> H+ + Phosphate + Diphosphate | cytosol | 3.6.1.25 | WP_027971427.1 | -
PPC: Phosphoenolpyruvate carboxylase | CO2 + H2O + Phosphoenolpyruvate -> H+ + Oxaloacetate + Phosphate | cytosol | 4.1.1.31 | WP_027972611.1 | -
PPCK: Phosphoenolpyruvate carboxykinase | ATP + Oxaloacetate -> ADP + CO2 + Phosphoenolpyruvate | cytosol | 4.1.1.49 | WP_027970945.1 | -

Genes: WP_027971427.1, WP_027971477.1, WP_027972611.1, WP_027970945.1